N-acetylneuraminate degradation in Chitinophaga jiangningensis

Class: Amino-sugar metabolism. Proteins placed by automatic annotation (unreviewed entries).

Sub-pathway: D-fructose 6-phosphate from N-acetylneuraminate
Step 5 of 5: glucosamine-6-phosphate deaminase (EC 3.5.99.6). Genes: nagB (SAMN05444266_101175, A0A1M6VEH3)
  alpha-D-glucosamine 6-phosphate + H2O = beta-D-fructose 6-phosphate + NH4(+) [RHEA:12172]
